One subsystem of EMBL GEMs Gordonia neofelifaecis NRRL B 59395, a genome-scale metabolic model of Gordonia neofelifaecis NRRL B 59395: 4 reactions and 1 gene.
The model file names no subsystems; reactions are grouped by the subsystem or pathway that their identifiers have in BiGG, VMH, KEGG or MetaCyc, so a group may be only a fragment of its pathway.

1. DCPDPS
   Farnesyl diphosphate + 7 Isopentenyl diphosphate -> 7 Diphosphate + (E,E,E,E,E,E,E,Z,Z) Decaprenyl diphosphate  (cytosol)

2. UDPDPS2
   Isopentenyl diphosphate + (E,E,E,E,E,E,E,Z,Z) Decaprenyl diphosphate -> Diphosphate + Undecaprenyl diphosphate  (cytosol)
   Genes: WP_009677612.1

3. Decaprenyl synthase, EC 2.5.1.91
   Farnesyl diphosphate + 7 Isopentenyl diphosphate -> 7 Diphosphate + All trans Decaprenyl diphosphate  (cytosol)

4. Undecaprenyl-diphosphate synthase
   Isopentenyl diphosphate + All trans Decaprenyl diphosphate -> Diphosphate + Undecaprenyl diphosphate  (cytosol)
   Genes: WP_009677612.1

Subsystem: Polyprenyl Metabolism